L-tyrosine biosynthesis in Gomphillus americanus

Class: Amino-acid biosynthesis. Proteins placed by automatic annotation (unreviewed entries).

Sub-pathway: (4-hydroxyphenyl)pyruvate from prephenate (NADP(+) route)
Step 1 of 1: prephenate dehydrogenase (NADP(+)) (EC 1.3.1.13). Genes: GOMPHAMPRED_002632 (A0A8H3IC56)
  prephenate + NADP(+) = 3-(4-hydroxyphenyl)pyruvate + CO2 + NADPH [RHEA:21640]
